A KEGG organism pathway
Organism: Mycobacterium leprae TN (Prokaryotes > Bacteria > Actinomycetota > Mycobacterium)
Genes are placed on KEGG's reference pathway by orthology. The organism may not use every step.

Reactions:
- Propenoyl-CoA <=> 3-Hydroxypropionyl-CoA. 3-Hydroxypropionyl-CoA <=> Propenoyl-CoA + H2O (R03045, EC 4.2.1.17). Catalysed by enoyl-CoA hydratase: ML2402, ML1241, ML1724; 3-hydroxyacyl-CoA dehydrogenase / enoyl-CoA hydratase / 3-hydroxybutyryl-CoA epimerase: fadB (ML2161).
- beta-Alanine <=> 3-Oxopropanoate. beta-Alanine + 2-Oxoglutarate <=> 3-Oxopropanoate + L-Glutamate (R00908, EC 2.6.1.19). Catalysed by 4-aminobutyrate aminotransferase / (S)-3-amino-2-methylpropionate transaminase / 5-aminovalerate transaminase: gabT (ML0485).
- beta-Alanine => Pantothenate. ATP + (R)-Pantoate + beta-Alanine <=> AMP + Diphosphate + Pantothenate (R02473, EC 6.3.2.1). Catalysed by pantoate--beta-alanine ligase: panC (ML0230).
- L-Aspartate => beta-Alanine. L-Aspartate <=> beta-Alanine + CO2 (R00489, EC 4.1.1.11). Catalysed by aspartate 1-decarboxylase: panD (ML0231).
- 3-Aminopropanal => beta-Alanine. 3-Aminopropanal + NAD+ + H2O <=> beta-Alanine + NADH + H+ (R00904, EC 1.2.1.3). Catalysed by aldehyde dehydrogenase (NAD+): ML2639.
- 4-Aminobutyraldehyde => 4-Aminobutanoate. 4-Aminobutyraldehyde + NAD+ + H2O <=> 4-Aminobutanoate + NADH + H+ (R02549, EC 1.2.1.3). Catalysed by aldehyde dehydrogenase (NAD+): ML2639.

Compounds on the reference map, across all species:
Acetyl-CoA; L-Aspartate; Malonyl-CoA; beta-Alanine; Propanoyl-CoA; Uracil; L-Histidine; 3-Oxopropanoate; Spermidine; 4-Aminobutanoate; Malonate; Carnosine; 5,6-Dihydrouracil; 4-Aminobutyraldehyde; Spermine; Propynoate; Pantothenate; Propenoyl-CoA; 1,3-Diaminopropane; 3-Hydroxypropanoate; N-Acetyl-beta-alanine; beta-Alanyl-N(pi)-methyl-L-histidine; beta-Alanyl-CoA; 3-Ureidopropionate; D-4'-Phosphopantothenate; Quinolinate; beta-Alanyl-L-arginine; beta-Alanyl-L-lysine; 3-Aminopropanal; 3-Hydroxypropionyl-CoA; beta-Nitropropanoate; 3-Aminopropiononitrile

This pathway is beta-Alanine metabolism - Mycobacterium leprae TN.
KEGG pathway mle00410
Class: Metabolism > Metabolism of other amino acids

Related pathways:
- Fatty acid biosynthesis; Pyrimidine metabolism; Alanine, aspartate and glutamate metabolism; Arginine and proline metabolism; Cyanoamino acid metabolism; Propanoate metabolism; Pantothenate and CoA biosynthesis
